Organism: Halomonas beimenensis. Proteins placed by automatic annotation (unreviewed entries).

Sub-pathway: 5-oxo-4,5-dihydro-2-furylacetate from catechol
Step 1 of 3: catechol 1,2-dioxygenase (EC 1.13.11.1). Genes: catA1 (BEI_0571, A0A291P3W9), catA2 (BEI_1515, A0A291P6L5), catA3 (BEI_1522, A0A291P6M9)
  catechol + O2 = cis,cis-muconate + 2 H(+) [RHEA:23852]
Step 3 of 3: muconolactone Delta-isomerase (EC 5.3.3.4). Genes: catC1 (BEI_0570, A0A291P3U4), catC2 (BEI_1514, A0A291P6L7)
  (S)-muconolactone = (4,5-dihydro-5-oxofuran-2-yl)-acetate [RHEA:12348]

Pathway: beta-ketoadipate pathway (aromatic compound metabolism) in Halomonas beimenensis.
